Geraniol degradation in Phaeobacter gallaeciensis (strain ATCC 700781 / DSM 17395 / CIP 105210 / NBRC 16654 / BS107)
Subsystem of Path2Models BMID000000142775, a genome-scale metabolic model of Phaeobacter gallaeciensis (strain ATCC 700781 / DSM 17395 / CIP 105210 / NBRC 16654 / BS107). It holds 3 reactions and 2 genes.
The model assigns no subsystems; reactions are grouped by the KEGG pathway of their KEGG reaction, so a group may be only a fragment of its pathway. Arrows are two-way because the pipeline did not curate directions.

1. 3-hydroxy-5-methylhex-4-enoyl-CoA:NAD+ oxidoreductase, EC 1.1.1.35
   H(+) + NADH(2-) + 5-methyl-3-oxo-4-hexenoyl-CoA ⇌ 3-hydroxy-5-methylhex-4-enoyl-CoA + NAD(+)  (intracellular)
   Genes: PGA1_c12020
   KEGG R08094

2. 3-hydroxy-5-methylhex-4-enoyl-CoA hydro-lyase, EC 4.2.1.-, 4.2.1.17
   H2O + (2E)-5-methylhexa-2,4-dienoyl-CoA ⇌ 3-hydroxy-5-methylhex-4-enoyl-CoA  (intracellular)
   Genes: PGA1_c12020
   KEGG R08093

3. 3-hydroxy-3-(4-methylpent-3-en-1-yl)glutaryl-CoA acetate-lyase (7-methyl-3-oxooct-6-enoyl-CoA-forming), EC 4.1.3.26, 4.1.3.4
   4 H(+) + acetate + 7-methyl-3-oxooct-6-enoyl-CoA OK ⇌ 4 H(+) + 3-hydroxy-3-(4-methylpent-3-en-1-yl)glutaryl-CoA(5-)  (intracellular)
   Genes: PGA1_c10340
   KEGG R08090